# Coenzyme metabolism

Organism: Oropetium thomaeum
Source: MapMan bin assignment (PLAZA 5.0)

Coenzyme metabolism > molybdenum cofactor biosynthesis (10):
Ot_Chr1_g04554, Ot_Chr7_g20692, Ot_Chr2_g17392, Ot_Chr1_g02472, Ot_Chr9_g25960, Ot_Chr1_g14331, Ot_Chr6_g01964, Ot_Chr4_gn35414, Ot_Chr2_g15628, Ot_Chr6_gn36832

Coenzyme metabolism > FMN/FAD biosynthesis (13):
Ot_Chr6_g12336, Ot_Chr4_gn35084, Ot_Chr2_gn32143, Ot_Chr9_g20365, Ot_Chr4_g21376, Ot_Chr1_gn30638, Ot_Chr2_g06330, Ot_Chr6_g12003, Ot_Chr10_g24099, Ot_Chr5_g04880, Ot_Chr1_g11180, Ot_Chr1_gn31667, Ot_Chr1_g18373

Coenzyme metabolism > iron-sulfur cluster assembly machinery (42):
Ot_Chr10_g17019, Ot_Chr10_g24072, Ot_Chr10_gn30066, Ot_Chr10_gn30175, Ot_Chr1_g02673, Ot_Chr1_g02876, Ot_Chr1_g09585, Ot_Chr1_g18924, Ot_Chr1_gn31093, Ot_Chr2_g06104, Ot_Chr2_g10815, Ot_Chr2_g16239, Ot_Chr2_g17242, Ot_Chr2_g22125, Ot_Chr2_g23427, Ot_Chr2_gn32978, Ot_Chr2_gn33048, Ot_Chr2_gn33051, Ot_Chr3_g06865, Ot_Chr3_g07033, Ot_Chr3_g11700, Ot_Chr3_g12414, Ot_Chr3_g12737, Ot_Chr3_g12900, Ot_Chr3_g18767,
Ot_Chr3_g26335, Ot_Chr4_g00446, Ot_Chr4_g00746, Ot_Chr4_g01139, Ot_Chr4_g01230, Ot_Chr4_g01235, Ot_Chr4_g07562, Ot_Chr4_g07733, Ot_Chr4_g08431, Ot_Chr5_g02992, Ot_Chr5_g03848, Ot_Chr5_gn36261, Ot_Chr6_g02057, Ot_Chr6_gn37012, Ot_Chr7_g13271, Ot_Chr7_g22994, Ot_Chr7_g24431

Coenzyme metabolism > tetrapyrrol biosynthesis (21):
Ot_Chr1_gn31296 Ot_Chr6_g01654 Ot_Chr5_g03405 Ot_Chr2_g06806 Ot_Chr3_g19515 Ot_Chr1_g02471 Ot_Chr1_g09411 Ot_Chr2_gn32301 Ot_Chr9_g13893 Ot_Chr1_g18300 Ot_Chr1_gn31164 Ot_Chr3_g09942 Ot_Chr1_g14193 Ot_Chr2_g16314 Ot_Chr4_g01267 Ot_Chr4_g19752 Ot_Chr3_g11858 Ot_Chr3_gn33931 Ot_Chr2_g17504 Ot_Chr2_g10600 Ot_Chr1_g02602

Coenzyme metabolism > chlorophyll metabolism (28):
Ot_Chr10_g17000, Ot_Chr10_g17062, Ot_Chr1_g04189, Ot_Chr1_g21033, Ot_Chr1_g24926, Ot_Chr1_g25843, Ot_Chr2_g05967, Ot_Chr2_g06258, Ot_Chr2_g06331, Ot_Chr2_g06574, Ot_Chr2_g10852, Ot_Chr3_g09682, Ot_Chr3_g10012, Ot_Chr3_g12926, Ot_Chr3_g17812, Ot_Chr3_g18018, Ot_Chr4_g00067, Ot_Chr4_g00729, Ot_Chr4_g01226, Ot_Chr4_g01332, Ot_Chr4_g21275, Ot_Chr4_gn35528, Ot_Chr5_g03165, Ot_Chr5_g05070, Ot_Chr6_g02095,
Ot_Chr6_g23838, Ot_Chr9_g02314, Ot_Chr9_g14435

Coenzyme metabolism > phylloquinone biosynthesis (11):
Ot_Chr3_g11699, Ot_Chr4_g00333, Ot_Chr3_g12387, Ot_Chr5_g27089, Ot_Chr1_g02581, Ot_Chr10_g26030, Ot_Chr2_g05898, Ot_Chr5_g15468, Ot_Chr6_g12059, Ot_Chr5_gn36232, Ot_Chr4_g08155

Coenzyme metabolism > lipoic acid biosynthesis (3):
Ot_Chr10_g18154 Ot_Chr4_g01173 Ot_Chr6_g20724

Coenzyme metabolism > thiamine pyrophosphate biosynthesis (7):
Ot_Chr10_g24122, Ot_Chr2_g10756, Ot_Chr3_g09865, Ot_Chr3_g22348, Ot_Chr3_gn33809, Ot_Chr4_g08202, Ot_Chr9_g26911

Coenzyme metabolism > S-adenosyl methionine (SAM) cycle (3):
Ot_Chr5_g15452 Ot_Chr3_gn33921 Ot_Chr3_g22266

Coenzyme metabolism > coenzyme A biosynthesis (12):
Ot_Chr1_g14291, Ot_Chr3_g17834, Ot_Chr4_g23550, Ot_Chr1_gn31666, Ot_Chr1_g19254, Ot_Chr2_g17193, Ot_Chr2_g17225, Ot_Chr3_g22970, Ot_Chr9_g23244, Ot_Chr3_g17833, Ot_Chr7_gn37762, Ot_Chr2_g06567

Coenzyme metabolism > tetrahydrofolate metabolism (26):
Ot_Chr10_g17046, Ot_Chr10_g26144, Ot_Chr10_g26924, Ot_Chr1_g09415, Ot_Chr1_g14192, Ot_Chr1_g19114, Ot_Chr2_g05735, Ot_Chr2_g06128, Ot_Chr2_g06392, Ot_Chr2_g10862, Ot_Chr2_g10871, Ot_Chr2_g16276, Ot_Chr2_gn32256, Ot_Chr2_gn32700, Ot_Chr3_g17757, Ot_Chr4_gn35358, Ot_Chr4_gn35371, Ot_Chr5_g02943, Ot_Chr5_g02984, Ot_Chr5_g03574, Ot_Chr5_g14118, Ot_Chr5_gn36270, Ot_Chr6_g01970, Ot_Chr7_g10559, Ot_Chr7_g16644,
Ot_Chr9_g14507

Coenzyme metabolism > biotin biosynthesis (4):
Ot_Chr9_g14624, Ot_Chr1_g20024, Ot_Chr1_g14423, Ot_Chr9_g13898

Coenzyme metabolism > pyridoxalphosphate biosynthesis (3):
Ot_Chr7_gn37896, Ot_Chr10_g18178, Ot_Chr1_g14262

Coenzyme metabolism > prenylquinone biosynthesis (18):
Ot_Chr10_gn30171, Ot_Chr4_g21330, Ot_Chr4_g24870, Ot_Chr7_g16631, Ot_Chr5_g03748, Ot_Chr9_g02176, Ot_Chr3_g22282, Ot_Chr4_g19786, Ot_Chr1_g04735, Ot_Chr2_g15707, Ot_Chr1_g18369, Ot_Chr2_gn32603, Ot_Chr1_g19357, Ot_Chr9_gn39535, Ot_Chr1_g14296, Ot_Chr5_g03664, Ot_Chr10_g25003, Ot_Chr10_g18247

Coenzyme metabolism > NAD/NADP biosynthesis (13):
Ot_Chr10_g24072, Ot_Chr1_g02697, Ot_Chr1_g04618, Ot_Chr1_g04701, Ot_Chr1_g11453, Ot_Chr1_g14294, Ot_Chr2_g05874, Ot_Chr2_g06449, Ot_Chr3_g09983, Ot_Chr4_g24854, Ot_Chr4_gn34797, Ot_Chr5_g05218, Ot_Chr6_gn36768

Identifier: 7
Child terms with annotated genes: Coenzyme metabolism > molybdenum cofactor biosynthesis (10); Coenzyme metabolism > FMN/FAD biosynthesis (13); Coenzyme metabolism > iron-sulfur cluster assembly machinery (42); Coenzyme metabolism > tetrapyrrol biosynthesis (21); Coenzyme metabolism > chlorophyll metabolism (28); Coenzyme metabolism > phylloquinone biosynthesis (11); Coenzyme metabolism > lipoic acid biosynthesis (3); Coenzyme metabolism > thiamine pyrophosphate biosynthesis (7); Coenzyme metabolism > S-adenosyl methionine (SAM) cycle (3); Coenzyme metabolism > coenzyme A biosynthesis (12); Coenzyme metabolism > tetrahydrofolate metabolism (26); Coenzyme metabolism > biotin biosynthesis (4); Coenzyme metabolism > pyridoxalphosphate biosynthesis (3); Coenzyme metabolism > prenylquinone biosynthesis (18); Coenzyme metabolism > NAD/NADP biosynthesis (13)
